A KEGG organism pathway
Organism: Bombus vancouverensis nearcticus (Eukaryotes > Animals > Insects > Hymenoptera)
Projected from a reference pathway through KEGG orthologs, so not all of it need apply to this organism.

Reactions
* 2-Aminoethylphosphonate => CMP-2-aminoethylphosphonate. CTP + 2-Aminoethylphosphonate <=> Diphosphate + CMP-2-aminoethylphosphonate (R04247, EC 2.7.7.14). Catalysed by ethanolamine-phosphate cytidylyltransferase: Pect (117165028).
* CMP-2-aminoethylphosphonate => Diacylglyceryl-2-aminoethylphosphonate. CMP-2-aminoethylphosphonate + 1,2-Diacyl-sn-glycerol <=> CMP + Diacylglyceryl-2-aminoethylphosphonate (R04920, EC 2.7.8.1). Catalysed by ethanolaminephosphotransferase: 117154497; choline/ethanolamine phosphotransferase: bbc (117157198).
* N-Trimethyl-2-aminoethylphosphonate => CMP-N-trimethyl-2-aminoethylphosphonate. CTP + N-Trimethyl-2-aminoethylphosphonate <=> Diphosphate + CMP-N-trimethyl-2-aminoethylphosphonate (R02590, EC 2.7.7.15). Catalysed by choline-phosphate cytidylyltransferase: 117166138.
* CMP-N-trimethyl-2-aminoethylphosphonate => Diacylglyceryl-N-trimethyl-2-aminoethylphosphonate. CMP-N-trimethyl-2-aminoethylphosphonate + 1,2-Diacyl-sn-glycerol <=> CMP + Diacylglyceryl-N-trimethyl-2-aminoethylphosphonate (R04922, EC 2.7.8.2). Catalysed by choline/ethanolamine phosphotransferase: bbc.

This pathway is Phosphonate and phosphinate metabolism - Bombus vancouverensis nearcticus.
KEGG pathway bvan00440
Class: Metabolism > Metabolism of other amino acids

Natural products containing carbon-phosphorous bonds, so-called C-P compounds, are derivatives of phosphonate and phosphinate with substitution of alkyl group for hydrogen of phosphorus-hydrogen bonds. C-P compounds have been found in many organisms, but only protists and bacteria, mostly Actinobacteria, have biosynthetic capacity. A common reaction in the biosynthetic pathway is C-P bond forming reaction from phosphoenolpyruvate (PEP) to phosphonopyruvate (PnPy) catalyzed by PEP phosphomutase. 2-Aminoethylphosphonate (AEP) is the most abundant C-P compound in the natural world. AEP derivatives include phosphonoprotein, phosphonoglycan, and phosphonolipid. Other known C-P compounds are bioactive substances used in medicine (antibiotics) and agriculture (herbicide) such as fosfomycin, FR-33289, rhizocticin, and bialaphos.
